Pyruvate metabolism - Simonsiella muelleri
KEGG pathway smur00620
Organism: Simonsiella muelleri (Prokaryotes > Bacteria > Betaproteobacteria > Simonsiella)
Derived from the reference map by orthology, which does not show that the pathway is active here.
Class: Metabolism > Carbohydrate metabolism

## Pyruvate oxidation, pyruvate => acetyl-CoA (module M00307, complete in this genome)
(1) Pyruvate + Thiamin diphosphate => 2-(alpha-Hydroxyethyl)thiamine diphosphate. Pyruvate + Thiamin diphosphate <=> 2-(alpha-Hydroxyethyl)thiamine diphosphate + CO2 (R00014, EC 1.2.4.1). Catalysed by pyruvate dehydrogenase E1 component: BWP33_10450.
(2) 2-(alpha-Hydroxyethyl)thiamine diphosphate + Enzyme N6-(lipoyl)lysine <=> [Dihydrolipoyllysine-residue acetyltransferase] S-acetyldihydrolipoyllysine + Thiamin diphosphate (R03270, EC 1.2.4.1). Catalysed by pyruvate dehydrogenase E1 component: BWP33_10450.
(3) [Dihydrolipoyllysine-residue acetyltransferase] S-acetyldihydrolipoyllysine <=> Acetyl-CoA + Enzyme N6-(dihydrolipoyl)lysine. Acetyl-CoA + Enzyme N6-(dihydrolipoyl)lysine <=> CoA + [Dihydrolipoyllysine-residue acetyltransferase] S-acetyldihydrolipoyllysine (R02569, EC 2.3.1.12). Catalysed by pyruvate dehydrogenase E2 component (dihydrolipoyllysine-residue acetyltransferase): BWP33_10445.
  Alternative to steps 1-3: Pyruvate => Acetyl-CoA. Pyruvate + CoA + NAD+ <=> Acetyl-CoA + CO2 + NADH + H+ (R00209, EC 1.2.1.104). Catalysed by pyruvate dehydrogenase E1 component: BWP33_10450; dihydrolipoyl dehydrogenase: BWP33_00705, BWP33_05915, BWP33_03400; pyruvate dehydrogenase E2 component (dihydrolipoyllysine-residue acetyltransferase): BWP33_10445.
(4) Enzyme N6-(dihydrolipoyl)lysine <=> Enzyme N6-(lipoyl)lysine. Enzyme N6-(dihydrolipoyl)lysine + NAD+ <=> Enzyme N6-(lipoyl)lysine + NADH + H+ (R07618, EC 1.8.1.4). Catalysed by dihydrolipoyl dehydrogenase: BWP33_00705, BWP33_05915, BWP33_03400.

## Phosphate acetyltransferase-acetate kinase pathway, acetyl-CoA => acetate (module M00579, complete in this genome)
(1) Acetyl-CoA <=> Acetyl phosphate. Acetyl-CoA + Orthophosphate <=> CoA + Acetyl phosphate (R00230, EC 2.3.1.8). Catalysed by phosphate acetyltransferase: BWP33_06795.
(2) Acetyl phosphate <=> Acetate. ATP + Acetate <=> ADP + Acetyl phosphate (R00315, EC 2.7.2.1). Catalysed by acetate kinase: BWP33_09210.

## CAM (Crassulacean acid metabolism), dark (module M00168, complete in this genome)
(1) Phosphoenolpyruvate + CO2 => Oxaloacetate. Orthophosphate + Oxaloacetate <=> H2O + Phosphoenolpyruvate + CO2 (R00345, EC 4.1.1.31). Catalysed by phosphoenolpyruvate carboxylase: BWP33_01050.
(2) Oxaloacetate <=> (S)-Malate. (S)-Malate + NAD+ <=> Oxaloacetate + NADH + H+ (R00342, EC 1.1.1.37). Catalysed by malate dehydrogenase: BWP33_10380.

## Further reactions
  (S)-Malate <=> Pyruvate + CO2. (S)-Malate + NADP+ <=> Pyruvate + CO2 + NADPH + H+ (R00216, EC 1.1.1.40). Catalysed by malate dehydrogenase (oxaloacetate-decarboxylating)(NADP+): BWP33_10040.
  Pyruvate <=> Phosphoenolpyruvate. ATP + Pyruvate + H2O <=> AMP + Phosphoenolpyruvate + Orthophosphate (R00199, EC 2.7.9.2). Catalysed by pyruvate, water dikinase: BWP33_10575.
  Phosphoenolpyruvate => Pyruvate. ATP + Pyruvate <=> ADP + Phosphoenolpyruvate (R00200, EC 2.7.1.40). Catalysed by pyruvate kinase: BWP33_09275.
  (S)-Malate <=> Pyruvate. (S)-Malate + NAD+ <=> Pyruvate + CO2 + NADH + H+ (R00214, EC 1.1.1.38). Catalysed by malate dehydrogenase (oxaloacetate-decarboxylating): BWP33_04650.
  Acetate <=> Acetyl-CoA. Succinyl-CoA + Acetate <=> Acetyl-CoA + Succinate (R10343, EC 2.8.3.18). Catalysed by succinyl-CoA:acetate CoA-transferase: BWP33_05870.
  Acetyl-CoA => Malonyl-CoA. ATP + Acetyl-CoA + HCO3- <=> ADP + Orthophosphate + Malonyl-CoA (R00742, EC 6.4.1.2). Catalysed by acetyl-CoA carboxylase, biotin carboxylase subunit: BWP33_01485; acetyl-CoA carboxylase carboxyl transferase subunit alpha: BWP33_10395; acetyl-CoA carboxylase carboxyl transferase subunit beta: BWP33_06790; acetyl-CoA carboxylase biotin carboxyl carrier protein: BWP33_01480.
  Acetyl-CoA => alpha-Isopropylmalate. alpha-Isopropylmalate + CoA <=> Acetyl-CoA + 3-Methyl-2-oxobutanoic acid + H2O (R01213, EC 2.3.3.13). Catalysed by 2-isopropylmalate synthase: BWP33_10435.
  Phosphoenolpyruvate => Pyruvate. Nucleoside triphosphate + Pyruvate <=> NDP + Phosphoenolpyruvate (R02320, EC 2.7.1.40). Catalysed by pyruvate kinase: BWP33_09275.
  (S)-Malate <=> Fumarate. (S)-Malate <=> Fumarate + H2O (R01082, EC 4.2.1.2). Catalysed by fumarate hydratase, class I: BWP33_11960.
  (S)-Malate <=> Oxaloacetate. (S)-Malate + FAD <=> Oxaloacetate + FADH2 (R01257, EC 1.1.5.4). Catalysed by malate dehydrogenase (quinone): BWP33_08665.
  (S)-Lactate <=> Pyruvate. (S)-Lactate + NAD+ <=> Pyruvate + NADH + H+ (R00703, EC 1.1.1.27). Catalysed by L-lactate dehydrogenase: BWP33_03510.
  Acetaldehyde <=> Acetate. Acetaldehyde + NAD+ + H2O <=> Acetate + NADH + H+ (R00710, EC 1.2.1.3). Catalysed by aldehyde dehydrogenase (NAD+): BWP33_08135.
  Ethanol <=> Acetaldehyde. Ethanol + NAD+ <=> Acetaldehyde + NADH + H+ (R00754, EC 1.1.1.1). Catalysed by S-(hydroxymethyl)glutathione dehydrogenase / alcohol dehydrogenase: BWP33_09915.
  (R)-S-Lactoylglutathione => (R)-Lactate. (R)-S-Lactoylglutathione + H2O <=> Glutathione + (R)-Lactate (R01736, EC 3.1.2.6). Catalysed by hydroxyacylglutathione hydrolase: BWP33_05090.
  (R)-S-Lactoylglutathione <=> Methylglyoxal. (R)-S-Lactoylglutathione <=> Glutathione + Methylglyoxal (R02530, EC 4.4.1.5). Catalysed by lactoylglutathione lyase: BWP33_00450.

## Modules complete in this genome
  Phosphate acetyltransferase-acetate kinase pathway, acetyl-CoA => acetate (M00579)
  CAM (Crassulacean acid metabolism), dark (M00168)
  Pyruvate oxidation, pyruvate => acetyl-CoA (M00307)
